Organism: Pantoea coffeiphila. Proteins placed by automatic annotation (unreviewed entries).

Sub-pathway: (4-hydroxyphenyl)pyruvate from prephenate (NAD(+) route)
Step 1 of 1: prephenate dehydrogenase (EC 1.3.1.12); chorismate mutase (EC 5.4.99.5). Genes: tyrA (CQW29_17350, A0A2S9I9C8)
  prephenate + NAD(+) = 3-(4-hydroxyphenyl)pyruvate + CO2 + NADH [RHEA:13869]
  chorismate = prephenate [RHEA:13897]

Pathway: L-tyrosine biosynthesis (amino-acid biosynthesis) in Pantoea coffeiphila.
